Protein export - Gordonia mangrovi
KEGG pathway gmg03060
Organism: Gordonia mangrovi (Prokaryotes > Bacteria > Actinomycetota > Gordonia)
The steps and any description are KEGG's general ones. This genome's genes are matched to them by orthology.
Class: Genetic Information Processing > Folding, sorting and degradation

The protein export is the active transport of proteins from the cytoplasm to the exterior of the cell, or to the periplasmic compartment in Gram-negative bacteria. The sec dependent pathway is the general protein export system that transports newly synthesized proteins into or across the cell membrane. The translocation channel is formed from a conserved trimeric membrane protein complex, called the Sec61/SecY complex. The twin-arginine translocation (Tat) pathway is another protein transport system that transports folded proteins in bacteria, archaea, and chloroplasts. Many Tat systems comprise three functionally different membrane proteins, TatA, TatB, and TatC, but TatA and TatE seem to have overlapping functions, with TatA having by far the more important role.

Genes:
  secY (NWF22_03195): preprotein translocase subunit SecY [K03076]
  secE (NWF22_04240): preprotein translocase subunit SecE [K03073]
  secG (NWF22_21950): preprotein translocase subunit SecG [K03075]
  secD (NWF22_21665): protein translocase subunit SecD [K03072]
  secF (NWF22_21670): protein translocase subunit SecF [K03074]
  yidC (NWF22_10075): membrane protein insertase YidC [K03217]
  secA (NWF22_02945): preprotein translocase subunit SecA [K03070; EC 7.4.2.8]
  secA2 (NWF22_23450): accessory Sec system translocase SecA2 [K03070; EC 7.4.2.8]
  ffh (NWF22_20490): signal recognition particle protein [K03106; EC 3.6.5.4]
  ffs (NWF22_08615): signal recognition particle sRNA small type [K01983]
  ftsY (NWF22_20470): signal recognition particle-docking protein FtsY [K03110]
  tatA (NWF22_22390): Sec-independent protein translocase subunit TatA [K03116]
  tatB (NWF22_19425): Sec-independent protein translocase protein TatB [K03117]
  tatC (NWF22_22395): twin-arginine translocase subunit TatC [K03118]
  lepB (NWF22_20550): signal peptidase I [K03100; EC 3.4.21.89]
  lspA (NWF22_00005): signal peptidase II [K03101; EC 3.4.23.36]
